CHUK
Organism: Homo sapiens
Modification: phosphorylation
Evidence: text mining, prediction, high-throughput screens or automatic expansion of pathway diagrams; not curated as such by hand; the effect may be indirect
Protein name: Inhibitor of nuclear factor kappa-B kinase subunit alpha

Proteins and sites reported downstream:
ATG16L1: Thr300 [REACH; PMID 28082356]
AURKA: Thr288 [REACH, Sparser; PMID 19891769]
ELAVL1: Ser318 [REACH; PMID 27307117]
IRS1: Ser636 [REACH; PMID 27027448]; Ser639 [REACH; PMID 27027448]
LRRK2: Ser910 [REACH, Sparser; PMID 22723946]; Ser935 [REACH, Sparser; PMID 22723946]
NCOR2: Ser1390 [REACH, Sparser; PMID 15494311]; Ser2452 [REACH, Sparser; PMID 15494311, 18374649, 23041317, 23343355]
NFKB1: Ser921 [REACH; PMID 11246025]
RELA: Ser276 [NCI-PID, REACH; PMID 16135789, 16691505, 16888388]
RIPK1: Ser25 [REACH; PMID 30988283, 32381104]
TBK1: Ser172 [REACH, Sparser; PMID 29125880]
TP53: Ser20 [REACH; PMID 23343355]